Pathway: Fructose and mannose metabolism - Brachypodium distachyon (stiff brome)
KEGG pathway bdi00051
Organism: Brachypodium distachyon (stiff brome) (Eukaryotes > Plants > Monocots > Grass family)
The steps and any description are KEGG's general ones. This genome's genes are matched to them by orthology.
Class: Metabolism > Carbohydrate metabolism

GDP-Man biosynthesis, Man => GDP-Man (module M01015, complete in this genome)
1. D-Mannose => D-Mannose 6-phosphate. ATP + D-Mannose <=> ADP + D-Mannose 6-phosphate (R01326, EC 2.7.1.1). Catalysed by hexokinase: 100823060, 100824391, 100826327, 100830315, 100832143, 100835291, 100837243, 100838090, 100844559.
2. D-Mannose 6-phosphate <=> D-Mannose 1-phosphate (R01818, EC 5.4.2.8). Catalysed by phosphomannomutase: PMM (100829669).
3. D-Mannose 1-phosphate => GDP-mannose. GTP + D-Mannose 1-phosphate <=> Diphosphate + GDP-mannose (R00885, EC 2.7.7.13). Catalysed by mannose-1-phosphate guanylyltransferase: 100822211, 100838729, 100844922.

GDP-L-Fuc biosynthesis, GDP-Man => GDP-L-Fuc (module M01016, complete in this genome)
1. GDP-mannose => GDP-4-dehydro-6-deoxy-D-mannose. GDP-mannose <=> GDP-4-dehydro-6-deoxy-D-mannose + H2O (R00888, EC 4.2.1.47). Catalysed by GDPmannose 4,6-dehydratase: 100833109.
2. GDP-4-dehydro-6-deoxy-D-mannose => GDP-L-fucose. GDP-L-fucose + NADP+ <=> GDP-4-dehydro-6-deoxy-D-mannose + NADPH + H+ (R05692, EC 1.1.1.271). Catalysed by GDP-L-fucose synthase: 100839279.

Further reactions
* D-Fructose 6-phosphate <=> D-Mannose 6-phosphate. D-Mannose 6-phosphate <=> D-Fructose 6-phosphate (R00772, EC 5.3.1.8). Catalysed by mannose-6-phosphate isomerase: 100835530, 100843298.
* D-Fructose => D-Fructose 6-phosphate. ATP + D-Fructose <=> ADP + D-Fructose 6-phosphate (R00760, EC 2.7.1.1, 2.7.1.4). Catalysed by hexokinase: 100823060, 100824391, 100826327, 100830315, 100832143, 100835291, 100837243, 100838090, 100844559; fructokinase: 100831015, 100836360, 100837463.
* D-Fructose 6-phosphate => D-Fructose 1,6-bisphosphate. ATP + D-Fructose 6-phosphate <=> ADP + D-Fructose 1,6-bisphosphate (R00756, EC 2.7.1.11). Catalysed by 6-phosphofructokinase 1: 100821809, 100828068, 100833338, 100836478, 100837013, 100839985, 100842872, 100844561, 100846104.
* D-Fructose 1,6-bisphosphate => D-Fructose 6-phosphate. D-Fructose 1,6-bisphosphate + H2O <=> D-Fructose 6-phosphate + Orthophosphate (R00762, EC 3.1.3.11). Catalysed by fructose-1,6-bisphosphatase I: 100821589, 100833448, 100834106, 100840857.
* D-Fructose 6-phosphate <=> D-Fructose 1,6-bisphosphate. Diphosphate + D-Fructose 6-phosphate <=> Orthophosphate + D-Fructose 1,6-bisphosphate (R00764, EC 2.7.1.90). Catalysed by diphosphate-dependent phosphofructokinase: 100833293, 100833891, 100836623, 100846583.
* D-Fructose 1,6-bisphosphate <=> D-Glyceraldehyde 3-phosphate. D-Fructose 1,6-bisphosphate <=> Glycerone phosphate + D-Glyceraldehyde 3-phosphate (R01068, EC 4.1.2.13). Catalysed by fructose-bisphosphate aldolase, class I: 100825584, 100832935, 100834905, 100836194.
* D-Glyceraldehyde 3-phosphate <=> Glycerone phosphate (R01015, EC 5.3.1.1). Catalysed by triosephosphate isomerase (TIM): 100829343, 100842850, 100843035.
* beta-D-Fructose 2,6-bisphosphate => D-Fructose 6-phosphate. beta-D-Fructose 2,6-bisphosphate + H2O <=> D-Fructose 6-phosphate + Orthophosphate (R00763, EC 3.1.3.46). Catalysed by 6-phosphofructo-2-kinase / fructose-2,6-biphosphatase 3: 100828289.
* D-Fructose 1-phosphate <=> Glycerone phosphate + D-Glyceraldehyde (R02568, EC 4.1.2.13). Catalysed by fructose-bisphosphate aldolase, class I: 100825584, 100832935, 100834905, 100836194.
* beta-D-Fructose 2,6-bisphosphate => beta-D-Fructose 6-phosphate. beta-D-Fructose 2,6-bisphosphate + H2O <=> beta-D-Fructose 6-phosphate + Orthophosphate (R02731, EC 3.1.3.46). Catalysed by 6-phosphofructo-2-kinase / fructose-2,6-biphosphatase 3: 100828289.
* 1,4-beta-D-Mannan => D-Mannose. 1,4-beta-D-Mannan + (n-1) H2O <=> n D-Mannose (R01332, EC 3.2.1.78). Catalysed by mannan endo-1,4-beta-mannosidase: 100829411, 100831892, 100832038, 100839135, 100840709, 100846205.
* ADP-mannose => D-Mannose 1-phosphate. ADP-mannose + H2O <=> AMP + D-Mannose 1-phosphate (R02677, EC 3.6.1.21). Catalysed by ADP-sugar diphosphatase: 100823727.
* D-Sorbitol <=> D-Fructose. D-Sorbitol + NAD+ <=> D-Fructose + NADH + H+ (R00875, EC 1.1.1.14). Catalysed by L-iditol 2-dehydrogenase: 100834423.
* alpha-D-Glucose <=> D-Fructose (R00878, EC 5.3.1.5). Catalysed by xylose isomerase: 100844241.

Modules complete in this genome
* Ascorbate biosynthesis, plants, fructose-6P => ascorbate (M00114)
* GDP-L-Fuc biosynthesis, GDP-Man => GDP-L-Fuc (M01016)
* GDP-Man biosynthesis, Man => GDP-Man (M01015)
* GDP-Man biosynthesis, Fru-6P => GDP-Man (M01000)
